Organism: Caenorhabditis elegans

Reactions catalysed
Acetyl-CoA => Acetic acid + Coenzyme A
Malonyl-CoA => Malonic acid + Coenzyme A

Enzyme or complex: Fatty acid synthase. Malonyl/Acetyl Transferase domain (Fatty Acid SyNthase, fasn-1, UniProt P91871)